# Phosphotransferase system (PTS) - Paroceanicella profunda
KEGG pathway ppru02060
Organism: Paroceanicella profunda (Prokaryotes > Bacteria > Alphaproteobacteria > Paroceanicella)
Derived from the reference map by orthology, which does not show that the pathway is active here.
Class: Environmental Information Processing > Membrane transport

[Interactions and regulation (reference wiring, genes placed by orthology)]
  FDP22_10585 [ptsH] activates FDP22_10590 [manXa] by phosphorylation.
  FDP22_10590 [manXa] is linked to D-Mannose 6-phosphate (relation type not given).
  D-Mannose is linked to FDP22_10590 [manXa] (relation type not given).
  Nitrogen is linked to ptsN (relation type not given).

[Genes]
  FDP22_10585: HPr family phosphocarrier protein [K02784]
  FDP22_10590: PTS fructose transporter subunit IIA [K02793; EC 2.7.1.191]
  ptsP (FDP22_09345): phosphoenolpyruvate--protein phosphotransferase [K08484; EC 2.7.3.9]
  ptsN (FDP22_02760): PTS IIA-like nitrogen regulatory protein PtsN [K02806; EC 2.7.1.-]
